One subsystem of EMBL GEMs Bathymodiolus azoricus thioautotrophic gill symbiont BazSymA, a genome-scale metabolic model of Bathymodiolus azoricus thioautotrophic gill symbiont BazSymA: 121 reactions and 14 genes.
The model file names no subsystems; reactions are grouped by the subsystem or pathway that their identifiers have in BiGG, VMH, KEGG or MetaCyc, so a group may be only a fragment of its pathway.

1. 2-acyl-glycerophospho-ethanolamine acyltransferase (n-C16:0), EC 2.3.1.40
   2-Acyl-sn-glycero-3-phosphoethanolamine (n-C16:0) + ATP + Hexadecanoate (n-C16:0) => AMP + Phosphatidylethanolamine (dihexadecanoyl, n-C16:0) + Diphosphate  (cytosol)
   Genes: WP_090718358.1

2. 2-acyl-glycerophospho-glycerol acyltransferase (n-C16:0)
   2-Acyl-sn-glycero-3-phosphoglycerol (n-C16:0) + ATP + Hexadecanoate (n-C16:0) => AMP + Phosphatidylglycerol (dihexadecanoyl, n-C16:0) + Diphosphate  (cytosol)
   Genes: WP_090718358.1

3. Acyl-(acyl carrier protein):phosphate acyltransferase (C12:0)
   Dodecanoyl-ACP (n-C12:0ACP) + H+ + Phosphate => Acyl carrier protein + Dodecanoly-phosphate (n-C12:0)  (cytosol)
   Genes: WP_090715418.1 or (WP_090715418.1 and WP_090718041.1)

4. Acyl-phosphate:glycerol-3-phosphate acyltransferase (C12:0)
   Dodecanoly-phosphate (n-C12:0) + Glycerol 3-phosphate => 1-dodecanoyl-sn-glycerol 3-phosphate + H+ + Phosphate  (cytosol)
   Genes: WP_090715740.1

5. 1-tetradecanoyl-sn-glycerol 3-phosphate O-acyltransferase (n-C12:0), EC 2.3.1.51
   1-dodecanoyl-sn-glycerol 3-phosphate + Dodecanoyl-ACP (n-C12:0ACP) => Acyl carrier protein + 1,2-didodecanoyl-sn-glycerol 3-phosphate  (cytosol)
   Genes: WP_090714901.1

6. CDP-diacylglycerol synthetase (n-C12:0), EC 2.7.7.41
   CTP + H+ + 1,2-didodecanoyl-sn-glycerol 3-phosphate => CDP-1,2-didodecanoylglycerol + Diphosphate  (cytosol)
   Genes: WP_090715558.1

7. Phosphatidylglycerol synthase (n-C12:0), EC 2.7.8.5
   CDP-1,2-didodecanoylglycerol + Glycerol 3-phosphate => CMP + H+ + Phosphatidylglycerophosphate (didodecanoyl, n-C12:0)  (cytosol)
   Genes: WP_090715443.1 or WP_090716939.1

8. Phosphatidylserine syntase (n-C12:0), EC 2.7.8.8
   CDP-1,2-didodecanoylglycerol + L-Serine => CMP + H+ + Phosphatidylserine (didodecanoyl, n-C12:0)  (cytosol)
   Genes: WP_090714883.1 or WP_090718136.1

9. Phosphatidylserine decarboxylase (n-C12:0), EC 4.1.1.65
   H+ + Phosphatidylserine (didodecanoyl, n-C12:0) => CO2 + Phosphatidylethanolamine (didodecanoyl, n-C12:0)  (cytosol)
   Genes: WP_090715489.1

10. Acyl-(acyl carrier protein):phosphate acyltransferase (C14:0)
   H+ + Myristoyl-ACP (n-C14:0ACP) + Phosphate => Acyl carrier protein + Tetradecanoyl-phosphate (n-C14:0)  (cytosol)
   Genes: WP_090715418.1 or (WP_090715418.1 and WP_090718041.1)

11. Acyl-phosphate:glycerol-3-phosphate acyltransferase (C14:0)
   Glycerol 3-phosphate + Tetradecanoyl-phosphate (n-C14:0) => 1-tetradecanoyl-sn-glycerol 3-phosphate + H+ + Phosphate  (cytosol)
   Genes: WP_090715740.1

12. 1-tetradecanoyl-sn-glycerol 3-phosphate O-acyltransferase (n-C14:0), EC 2.3.1.51
   1-tetradecanoyl-sn-glycerol 3-phosphate + Myristoyl-ACP (n-C14:0ACP) => Acyl carrier protein + 1,2-ditetradecanoyl-sn-glycerol 3-phosphate  (cytosol)
   Genes: WP_090714901.1

13. CDP-diacylglycerol synthetase (n-C14:0), EC 2.7.7.41
   CTP + H+ + 1,2-ditetradecanoyl-sn-glycerol 3-phosphate => CDP-1,2-ditetradecanoylglycerol + Diphosphate  (cytosol)
   Genes: WP_090715558.1

14. Phosphatidylglycerol synthase (n-C14:0)
   CDP-1,2-ditetradecanoylglycerol + Glycerol 3-phosphate => CMP + H+ + Phosphatidylglycerophosphate (ditetradecanoyl, n-C14:0)  (cytosol)
   Genes: WP_090715443.1 or WP_090716939.1

15. Phosphatidylserine syntase (n-C14:0)
   CDP-1,2-ditetradecanoylglycerol + L-Serine => CMP + H+ + Phosphatidylserine (ditetradecanoyl, n-C14:0)  (cytosol)
   Genes: WP_090714883.1 or WP_090718136.1

16. Phosphatidylserine decarboxylase (n-C14:0)
   H+ + Phosphatidylserine (ditetradecanoyl, n-C14:0) => CO2 + Phosphatidylethanolamine (ditetradecanoyl, n-C14:0)  (cytosol)
   Genes: WP_090715489.1

17. Acyl-(acyl carrier protein):phosphate acyltransferase (C14:1)
   H+ + Phosphate + Cis-tetradec-7-enoyl-[acyl-carrier protein] (n-C14:1) => Acyl carrier protein + Tetradecanoyl-phosphate (n-C14:1)  (cytosol)
   Genes: WP_090715418.1 or (WP_090715418.1 and WP_090718041.1)

18. Acyl-phosphate:glycerol-3-phosphate acyltransferase (C14:1)
   Glycerol 3-phosphate + Tetradecanoyl-phosphate (n-C14:1) => 1-tetradec-7-enoyl-sn-glycerol 3-phosphate + H+ + Phosphate  (cytosol)
   Genes: WP_090715740.1

19. 1-tetradec-7-enoyl-sn-glycerol 3-phosphate O-acyltransferase (n-C14:1), EC 2.3.1.51
   1-tetradec-7-enoyl-sn-glycerol 3-phosphate + Cis-tetradec-7-enoyl-[acyl-carrier protein] (n-C14:1) => Acyl carrier protein + 1,2-ditetradec-7-enoyl-sn-glycerol 3-phosphate  (cytosol)
   Genes: WP_090714901.1

20. CDP-diacylglycerol synthetase (n-C14:1), EC 2.7.7.41
   CTP + H+ + 1,2-ditetradec-7-enoyl-sn-glycerol 3-phosphate => CDP-1,2-ditetradec-7-enoylglycerol + Diphosphate  (cytosol)
   Genes: WP_090715558.1

21. Phosphatidylglycerol synthase (n-C14:1)
   CDP-1,2-ditetradec-7-enoylglycerol + Glycerol 3-phosphate => CMP + H+ + Phosphatidylglycerophosphate (ditetradec-7-enoyl, n-C14:1)  (cytosol)
   Genes: WP_090715443.1 or WP_090716939.1

22. Phosphatidylserine syntase (n-C14:1)
   CDP-1,2-ditetradec-7-enoylglycerol + L-Serine => CMP + H+ + Phosphatidylserine (ditetradec-7-enoyl, n-C14:1)  (cytosol)
   Genes: WP_090718136.1

23. Phosphatidylserine decarboxylase (n-C14:1)
   H+ + Phosphatidylserine (ditetradec-7-enoyl, n-C14:1) => CO2 + Phosphatidylethanolamine (ditetradec-7-enoyl, n-C14:1)  (cytosol)
   Genes: WP_090715489.1

24. Acyl-(acyl carrier protein):phosphate acyltransferase (C16:0)
   H+ + Palmitoyl-ACP (n-C16:0ACP) + Phosphate => Acyl carrier protein + Hexadecanoyl-phosphate (n-C16:0)  (cytosol)
   Genes: WP_090715418.1 or (WP_090715418.1 and WP_090718041.1)

25. Acyl-phosphate:glycerol-3-phosphate acyltransferase (C16:0)
   Glycerol 3-phosphate + Hexadecanoyl-phosphate (n-C16:0) => 1-hexadecanoyl-sn-glycerol 3-phosphate + H+ + Phosphate  (cytosol)
   Genes: WP_090715740.1

26. 1-hexadecanoyl-sn-glycerol 3-phosphate O-acyltransferase (n-C16:0), EC 2.3.1.51
   1-hexadecanoyl-sn-glycerol 3-phosphate + Palmitoyl-ACP (n-C16:0ACP) => Acyl carrier protein + 1,2-dihexadecanoyl-sn-glycerol 3-phosphate  (cytosol)
   Genes: WP_090714901.1 or WP_090716686.1

27. CDP-diacylglycerol synthetase (n-C16:0), EC 2.7.7.41
   CTP + H+ + 1,2-dihexadecanoyl-sn-glycerol 3-phosphate => CDP-1,2-dihexadecanoylglycerol + Diphosphate  (cytosol)
   Genes: WP_090715558.1

28. Phosphatidylglycerol synthase (n-C16:0), EC 2.7.8.5
   CDP-1,2-dihexadecanoylglycerol + Glycerol 3-phosphate => CMP + H+ + Phosphatidylglycerophosphate (dihexadecanoyl, n-C16:0)  (cytosol)
   Genes: WP_090715443.1 or WP_090716939.1

29. Phosphatidylserine syntase (n-C16:0), EC 2.7.8.8
   CDP-1,2-dihexadecanoylglycerol + L-Serine => CMP + H+ + Phosphatidylserine (dihexadecanoyl, n-C16:0)  (cytosol)
   Genes: WP_090714883.1 or WP_090718136.1

30. Phosphatidylserine decarboxylase (n-C16:0), EC 4.1.1.65
   H+ + Phosphatidylserine (dihexadecanoyl, n-C16:0) => CO2 + Phosphatidylethanolamine (dihexadecanoyl, n-C16:0)  (cytosol)
   Genes: WP_090715489.1

31. Acyl-(acyl carrier protein):phosphate acyltransferase (C16:1)
   H+ + Cis-hexadec-9-enoyl-[acyl-carrier protein] (n-C16:1) + Phosphate => Acyl carrier protein + Hexadecanoyl-phosphate (n-C16:1)  (cytosol)
   Genes: WP_090715418.1 or (WP_090715418.1 and WP_090718041.1)

32. Acyl-phosphate:glycerol-3-phosphate acyltransferase (C16:1)
   Glycerol 3-phosphate + Hexadecanoyl-phosphate (n-C16:1) => 1-hexadec-9-enoyl-sn-glycerol 3-phosphate + H+ + Phosphate  (cytosol)
   Genes: WP_090715740.1

33. 1-hexadec-7-enoyl-sn-glycerol 3-phosphate O-acyltransferase (n-C16:1), EC 2.3.1.51
   1-hexadec-9-enoyl-sn-glycerol 3-phosphate + Cis-hexadec-9-enoyl-[acyl-carrier protein] (n-C16:1) => Acyl carrier protein + 1,2-dihexadec-9-enoyl-sn-glycerol 3-phosphate  (cytosol)
   Genes: WP_090714901.1

34. CDP-diacylglycerol synthetase (n-C16:1), EC 2.7.7.41
   CTP + H+ + 1,2-dihexadec-9-enoyl-sn-glycerol 3-phosphate => CDP-1,2-dihexadec-9-enoylglycerol + Diphosphate  (cytosol)
   Genes: WP_090715558.1

35. Phosphatidylglycerol synthase (n-C16:1), EC 2.7.8.5
   CDP-1,2-dihexadec-9-enoylglycerol + Glycerol 3-phosphate => CMP + H+ + Phosphatidylglycerophosphate (dihexadec-9-enoyl, n-C16:1)  (cytosol)
   Genes: WP_090715443.1 or WP_090716939.1

36. Phosphatidylserine syntase (n-C16:1), EC 2.7.8.8
   CDP-1,2-dihexadec-9-enoylglycerol + L-Serine => CMP + H+ + Phosphatidylserine (dihexadec-9-enoyl, n-C16:1)  (cytosol)
   Genes: WP_090714883.1 or WP_090718136.1

37. Phosphatidylserine decarboxylase (n-C16:1), EC 4.1.1.65
   H+ + Phosphatidylserine (dihexadec-9-enoyl, n-C16:1) => CO2 + Phosphatidylethanolamine (dihexadec-9enoyl, n-C16:1)  (cytosol)
   Genes: WP_090715489.1

38. Acyl-(acyl carrier protein):phosphate acyltransferase (C18:0)
   H+ + Octadecanoyl-ACP (n-C18:0ACP) + Phosphate => Acyl carrier protein + Octadecanoyl-phosphate (n-C18:0)  (cytosol)
   Genes: WP_090715418.1 or (WP_090715418.1 and WP_090718041.1)

39. Acyl-phosphate:glycerol-3-phosphate acyltransferase (C18:0)
   Glycerol 3-phosphate + Octadecanoyl-phosphate (n-C18:0) => 1-octadecanoyl-sn-glycerol 3-phosphate + H+ + Phosphate  (cytosol)
   Genes: WP_090715740.1

40. 1-octadecanoyl-sn-glycerol 3-phosphate O-acyltransferase (n-C18:0), EC 2.3.1.51
   1-octadecanoyl-sn-glycerol 3-phosphate + Octadecanoyl-ACP (n-C18:0ACP) => Acyl carrier protein + 1,2-dioctadecanoyl-sn-glycerol 3-phosphate  (cytosol)
   Genes: WP_090714901.1

41. CDP-diacylglycerol synthetase (n-C18:0), EC 2.7.7.41
   CTP + H+ + 1,2-dioctadecanoyl-sn-glycerol 3-phosphate => CDP-1,2-dioctadecanoylglycerol + Diphosphate  (cytosol)
   Genes: WP_090715558.1

42. Phosphatidylglycerol synthase (n-C18:0), EC 2.7.8.5
   CDP-1,2-dioctadecanoylglycerol + Glycerol 3-phosphate => CMP + H+ + Phosphatidylglycerophosphate (dioctadecanoyl, n-C18:0)  (cytosol)
   Genes: WP_090715443.1 or WP_090716939.1

43. Phosphatidylserine syntase (n-C18:0), EC 2.7.8.8
   CDP-1,2-dioctadecanoylglycerol + L-Serine => CMP + H+ + Phosphatidylserine (dioctadecanoyl, n-C18:0)  (cytosol)
   Genes: WP_090714883.1 or WP_090718136.1

44. Phosphatidylserine decarboxylase (n-C18:0), EC 4.1.1.65
   H+ + Phosphatidylserine (dioctadecanoyl, n-C18:0) => CO2 + Phosphatidylethanolamine (dioctadecanoyl, n-C18:0)  (cytosol)
   Genes: WP_090715489.1

45. Acyl-(acyl carrier protein):phosphate acyltransferase (C18:1)
   H+ + Cis-octadec-11-enoyl-[acyl-carrier protein] (n-C18:1) + Phosphate => Acyl carrier protein + Octadecanoyl-phosphate (n-C18:1)  (cytosol)
   Genes: WP_090715418.1 or (WP_090715418.1 and WP_090718041.1)

46. Acyl-phosphate:glycerol-3-phosphate acyltransferase (C18:1)
   Glycerol 3-phosphate + Octadecanoyl-phosphate (n-C18:1) => 1-octadec-11-enoyl-sn-glycerol 3-phosphate + H+ + Phosphate  (cytosol)
   Genes: WP_090715740.1

47. 1-octadec-7-enoyl-sn-glycerol 3-phosphate O-acyltransferase (n-C18:1), EC 2.3.1.51
   1-octadec-11-enoyl-sn-glycerol 3-phosphate + Cis-octadec-11-enoyl-[acyl-carrier protein] (n-C18:1) => Acyl carrier protein + 1,2-dioctadec-11-enoyl-sn-glycerol 3-phosphate  (cytosol)
   Genes: WP_090714901.1

48. CDP-diacylglycerol synthetase (n-C18:1), EC 2.7.7.41
   CTP + H+ + 1,2-dioctadec-11-enoyl-sn-glycerol 3-phosphate => CDP-1,2-dioctadec-11-enoylglycerol + Diphosphate  (cytosol)
   Genes: WP_090715558.1

49. Phosphatidylglycerol synthase (n-C18:1), EC 2.7.8.5
   CDP-1,2-dioctadec-11-enoylglycerol + Glycerol 3-phosphate => CMP + H+ + Phosphatidylglycerophosphate (dioctadec-11-enoyl, n-C18:1)  (cytosol)
   Genes: WP_090715443.1 or WP_090716939.1

50. Phosphatidylserine syntase (n-C18:1), EC 2.7.8.8
   CDP-1,2-dioctadec-11-enoylglycerol + L-Serine => CMP + H+ + Phosphatidylserine (dioctadec-11-enoyl, n-C18:1)  (cytosol)
   Genes: WP_090714883.1 or WP_090718136.1

51. Phosphatidylserine decarboxylase (n-C18:1), EC 4.1.1.65
   H+ + Phosphatidylserine (dioctadec-11-enoyl, n-C18:1) => CO2 + Phosphatidylethanolamine (dioctadec-11-enoyl, n-C18:1)  (cytosol)
   Genes: WP_090715489.1

52. Acylphosphatase (C18:1)
   H2O + Octadecanoyl-phosphate (n-C18:1) => 2 H+ + Octadecenoate (n-C18:1) + Phosphate  (cytosol)

53. 2-acyl-glycerophospho-ethanolamine acyltransferase (n-C18:1)
   2-Acyl-sn-glycero-3-phosphoethanolamine (n-C18:1) + ATP + Octadecenoate (n-C18:1) => AMP + Phosphatidylethanolamine (dioctadec-11-enoyl, n-C18:1) + Diphosphate  (cytosol)
   Genes: WP_090718358.1

54. 2-acyl-glycerophospho-glycerol acyltransferase (n-C18:1)
   2-Acyl-sn-glycero-3-phosphoglycerol (n-C18:1) + ATP + Octadecenoate (n-C18:1) => AMP + Phosphatidylglycerol (dioctadec-11-enoyl, n-C18:1) + Diphosphate  (cytosol)
   Genes: WP_090718358.1

55. Diacylglycerol kinase (n-C12:0)
   1,2-Diacyl-sn-glycerol (didodecanoyl, n-C12:0) + ATP => ADP + H+ + 1,2-didodecanoyl-sn-glycerol 3-phosphate  (cytosol)
   Genes: WP_090715663.1

56. Diacylglycerol kinase (n-C14:0)
   1,2-Diacyl-sn-glycerol (ditetradecanoyl, n-C14:0) + ATP => ADP + H+ + 1,2-ditetradecanoyl-sn-glycerol 3-phosphate  (cytosol)
   Genes: WP_090715663.1

57. Diacylglycerol kinase (n-C14:1)
   1,2-Diacyl-sn-glycerol (ditetradec-7-enoyl, n-C14:1) + ATP => ADP + H+ + 1,2-ditetradec-7-enoyl-sn-glycerol 3-phosphate  (cytosol)
   Genes: WP_090715663.1

58. Diacylglycerol kinase (n-C16:0), EC 2.7.1.107
   1,2-Diacyl-sn-glycerol (dihexadecanoyl, n-C16:0) + ATP => ADP + H+ + 1,2-dihexadecanoyl-sn-glycerol 3-phosphate  (cytosol)
   Genes: WP_090715663.1

59. Diacylglycerol kinase (n-C16:1)
   1,2-Diacyl-sn-glycerol (dihexadec-9-enoyl, n-C16:1) + ATP => ADP + H+ + 1,2-dihexadec-9-enoyl-sn-glycerol 3-phosphate  (cytosol)
   Genes: WP_090715663.1

60. Diacylglycerol kinase (n-C18:0)
   1,2-Diacyl-sn-glycerol (dioctadecanoyl, n-C18:0) + ATP => ADP + H+ + 1,2-dioctadecanoyl-sn-glycerol 3-phosphate  (cytosol)
   Genes: WP_090715663.1

61. Diacylglycerol kinase (n-C18:1)
   1,2-Diacyl-sn-glycerol (dioctadec-11-enoyl, n-C18:1) + ATP => ADP + H+ + 1,2-dioctadec-11-enoyl-sn-glycerol 3-phosphate  (cytosol)
   Genes: WP_090715663.1

62. Lysophospholipase L2 (2-acylglycerophosphoethanolamine, n-C12:0)
   2-Acyl-sn-glycero-3-phosphoethanolamine (n-C12:0) + H2O => Dodecanoate (n-C12:0) + Sn-Glycero-3-phosphoethanolamine + H+  (cytosol)

63. 2-acyl-glycerophospho-ethanolamine acyltransferase (n-C12:0)
   2-Acyl-sn-glycero-3-phosphoethanolamine (n-C12:0) + ATP + Dodecanoate (n-C12:0) => AMP + Phosphatidylethanolamine (didodecanoyl, n-C12:0) + Diphosphate  (cytosol)
   Genes: WP_090718358.1

64. 2-acyl-glycerophospho-glycerol acyltransferase (n-C12:0)
   2-Acyl-sn-glycero-3-phosphoglycerol (n-C12:0) + ATP + Dodecanoate (n-C12:0) => AMP + Phosphatidylglycerol (didodecanoyl, n-C12:0) + Diphosphate  (cytosol)
   Genes: WP_090718358.1

65. Glycerophosphodiester phosphodiesterase (Glycerophosphoethanolamine), EC 3.1.4.46
   Sn-Glycero-3-phosphoethanolamine + H2O => Ethanolamine + Glycerol 3-phosphate + H+  (cytosol)

66. Glycerol-3-phosphate dehydrogenase (NAD), EC 1.1.1.94
   Glycerol 3-phosphate + NAD+ <=> Dihydroxyacetone phosphate + H+ + NADH  (cytosol)
   Genes: WP_090716022.1

67. Glycerol-3-phosphate dehydrogenase (NADP), EC 1.1.1.94
   Dihydroxyacetone phosphate + H+ + NADPH => Glycerol 3-phosphate + NADP+  (cytosol)
   Genes: WP_090716022.1

68. Lysophospholipase L2 (2-acylglycerophosphoethanolamine, n-C14:0)
   2-Acyl-sn-glycero-3-phosphoethanolamine (n-C14:0) + H2O => Sn-Glycero-3-phosphoethanolamine + H+ + Tetradecanoate (n-C14:0)  (cytosol)

69. 2-acyl-glycerophospho-ethanolamine acyltransferase (n-C14:0)
   2-Acyl-sn-glycero-3-phosphoethanolamine (n-C14:0) + ATP + Tetradecanoate (n-C14:0) => AMP + Phosphatidylethanolamine (ditetradecanoyl, n-C14:0) + Diphosphate  (cytosol)
   Genes: WP_090718358.1

70. 2-acyl-glycerophospho-glycerol acyltransferase (n-C14:0)
   2-Acyl-sn-glycero-3-phosphoglycerol (n-C14:0) + ATP + Tetradecanoate (n-C14:0) => AMP + Phosphatidylglycerol (ditetradecanoyl, n-C14:0) + Diphosphate  (cytosol)
   Genes: WP_090718358.1

71. Lysophospholipase L2 (2-acylglycerophosphoethanolamine, n-C14:1)
   2-Acyl-sn-glycero-3-phosphoethanolamine (n-C14:1) + H2O => Sn-Glycero-3-phosphoethanolamine + H+ + Tetradecenoate (n-C14:1)  (cytosol)

72. 2-acyl-glycerophospho-ethanolamine acyltransferase (n-C14:1)
   2-Acyl-sn-glycero-3-phosphoethanolamine (n-C14:1) + ATP + Tetradecenoate (n-C14:1) => AMP + Phosphatidylethanolamine (ditetradec-7-enoyl, n-C14:1) + Diphosphate  (cytosol)
   Genes: WP_090718358.1

73. 2-acyl-glycerophospho-glycerol acyltransferase (n-C14:1)
   2-Acyl-sn-glycero-3-phosphoglycerol (n-C14:1) + ATP + Tetradecenoate (n-C14:1) => AMP + Phosphatidylglycerol (ditetradec-7-enoyl, n-C14:1) + Diphosphate  (cytosol)
   Genes: WP_090718358.1

74. Lysophospholipase L2 (2-acylglycerophosphoglycerol, n-C16:1)
   2-Acyl-sn-glycero-3-phosphoglycerol (n-C16:1) + H2O => Glycerophosphoglycerol + H+ + Hexadecenoate (n-C16:1)  (cytosol)

75. Glycerophosphodiester phosphodiesterase (Glycerophosphoglycerol), EC 3.1.4.46
   Glycerophosphoglycerol + H2O => Glycerol + Glycerol 3-phosphate + H+  (cytosol)

76. 2-acyl-glycerophospho-ethanolamine acyltransferase (n-C16:1)
   2-Acyl-sn-glycero-3-phosphoethanolamine (n-C16:1) + ATP + Hexadecenoate (n-C16:1) => AMP + Phosphatidylethanolamine (dihexadec-9enoyl, n-C16:1) + Diphosphate  (cytosol)
   Genes: WP_090718358.1

77. 2-acyl-glycerophospho-glycerol acyltransferase (n-C16:1)
   2-Acyl-sn-glycero-3-phosphoglycerol (n-C16:1) + ATP + Hexadecenoate (n-C16:1) => AMP + Phosphatidylglycerol (dihexadec-9-enoyl, n-C16:1) + Diphosphate  (cytosol)
   Genes: WP_090718358.1

78. Lysophospholipase L2 (2-acylglycerophosphoglycerol, n-C18:0)
   2-Acyl-sn-glycero-3-phosphoglycerol (n-C18:0) + H2O => Glycerophosphoglycerol + H+ + Octadecanoate (n-C18:0)  (cytosol)

79. 2-acyl-glycerophospho-ethanolamine acyltransferase (n-C18:0), EC 2.3.1.40
   2-Acyl-sn-glycero-3-phosphoethanolamine (n-C18:0) + ATP + Octadecanoate (n-C18:0) => AMP + Phosphatidylethanolamine (dioctadecanoyl, n-C18:0) + Diphosphate  (cytosol)
   Genes: WP_090718358.1

80. 2-acyl-glycerophospho-glycerol acyltransferase (n-C18:0)
   2-Acyl-sn-glycero-3-phosphoglycerol (n-C18:0) + ATP + Octadecanoate (n-C18:0) => AMP + Phosphatidylglycerol (dioctadecanoyl, n-C18:0) + Diphosphate  (cytosol)
   Genes: WP_090718358.1

81. Lysophospholipase L2 (2-acylglycerophosphoglycerol, n-C18:1)
   2-Acyl-sn-glycero-3-phosphoglycerol (n-C18:1) + H2O => Glycerophosphoglycerol + H+ + Octadecenoate (n-C18:1)  (cytosol)

82. Phosphatidate phosphatase (periplasmic, n-C16:1)
   H2O + 1,2-dihexadec-9-enoyl-sn-glycerol 3-phosphate => 1,2-Diacyl-sn-glycerol (dihexadec-9-enoyl, n-C16:1) + Phosphate  (periplasm)

83. Phosphatidate phosphatase (periplasmic, n-C18:1)
   H2O + 1,2-dioctadec-11-enoyl-sn-glycerol 3-phosphate => 1,2-Diacyl-sn-glycerol (dioctadec-11-enoyl, n-C18:1) + Phosphate  (periplasm)

84. Phosphatidylglycerol phosphate phosphatase (periplasm, n-C14:0), EC 3.1.3.27
   H2O + Phosphatidylglycerophosphate (didodecanoyl, n-C12:0) => Phosphatidylglycerol (didodecanoyl, n-C12:0) + Phosphate  (periplasm)

85. Cardiolipin synthase (periplasmic, n-C12:0)
   2 Phosphatidylglycerol (didodecanoyl, n-C12:0) <=> Cardiolipin (tetradodecanoyl, n-C12:0) + Glycerol  (periplasm)

86. Cardiolipin hydrolase (periplasm, n-C12:0)
   Cardiolipin (tetradodecanoyl, n-C12:0) + H2O => H+ + 1,2-didodecanoyl-sn-glycerol 3-phosphate + Phosphatidylglycerol (didodecanoyl, n-C12:0)  (periplasm)

87. Phosphatidate phosphatase (periplasmic, n-C12:0)
   H2O + 1,2-didodecanoyl-sn-glycerol 3-phosphate => 1,2-Diacyl-sn-glycerol (didodecanoyl, n-C12:0) + Phosphate  (periplasm)

88. Phospholipase A1 (phosphatidylglycerol, n-C12:0) (periplasm)
   H2O + Phosphatidylglycerol (didodecanoyl, n-C12:0) => 2-Acyl-sn-glycero-3-phosphoglycerol (n-C12:0) + Dodecanoate (n-C12:0) + H+  (periplasm)

89. Cardiolipin synthase (periplasmic, n-C14:0)
   2 Phosphatidylglycerol (ditetradecanoyl, n-C14:0) <=> Cardiolipin (tetratetradecanoyl, n-C14:0) + Glycerol  (periplasm)

90. Cardiolipin hydrolase (periplasm, n-C14:0)
   Cardiolipin (tetratetradecanoyl, n-C14:0) + H2O => H+ + 1,2-ditetradecanoyl-sn-glycerol 3-phosphate + Phosphatidylglycerol (ditetradecanoyl, n-C14:0)  (periplasm)

91. Phosphatidate phosphatase (periplasmic, n-C14:0)
   H2O + 1,2-ditetradecanoyl-sn-glycerol 3-phosphate => 1,2-Diacyl-sn-glycerol (ditetradecanoyl, n-C14:0) + Phosphate  (periplasm)

92. Phospholipase A1 (phosphatidylglycerol, n-C14:0) (periplasm)
   H2O + Phosphatidylglycerol (ditetradecanoyl, n-C14:0) => 2-Acyl-sn-glycero-3-phosphoglycerol (n-C14:0) + H+ + Tetradecanoate (n-C14:0)  (periplasm)

93. Cardiolipin synthase (periplasmic, n-C14:1)
   2 Phosphatidylglycerol (ditetradec-7-enoyl, n-C14:1) <=> Cardiolipin (tetratetradec-7-enoyl, n-C14:1) + Glycerol  (periplasm)

94. Cardiolipin hydrolase (periplasm, n-C14:1)
   Cardiolipin (tetratetradec-7-enoyl, n-C14:1) + H2O => H+ + 1,2-ditetradec-7-enoyl-sn-glycerol 3-phosphate + Phosphatidylglycerol (ditetradec-7-enoyl, n-C14:1)  (periplasm)

95. Phosphatidate phosphatase (periplasmic, n-C14:1)
   H2O + 1,2-ditetradec-7-enoyl-sn-glycerol 3-phosphate => 1,2-Diacyl-sn-glycerol (ditetradec-7-enoyl, n-C14:1) + Phosphate  (periplasm)

96. Phospholipase A1 (phosphatidylglycerol, n-C14:1) (periplasm)
   H2O + Phosphatidylglycerol (ditetradec-7-enoyl, n-C14:1) => 2-Acyl-sn-glycero-3-phosphoglycerol (n-C14:1) + H+ + Tetradecenoate (n-C14:1)  (periplasm)

97. Cardiolipin synthase (periplasmic, n-C16:0)
   2 Phosphatidylglycerol (dihexadecanoyl, n-C16:0) <=> Cardiolipin (tetrahexadecanoyl, n-C16:0) + Glycerol  (periplasm)

98. Cardiolipin hydrolase (periplasm, n-C16:0)
   Cardiolipin (tetrahexadecanoyl, n-C16:0) + H2O => H+ + 1,2-dihexadecanoyl-sn-glycerol 3-phosphate + Phosphatidylglycerol (dihexadecanoyl, n-C16:0)  (periplasm)

99. Phosphatidate phosphatase (periplasmic, n-C16:0), EC 3.1.3.4
   H2O + 1,2-dihexadecanoyl-sn-glycerol 3-phosphate => 1,2-Diacyl-sn-glycerol (dihexadecanoyl, n-C16:0) + Phosphate  (periplasm)

100. Phospholipase A1 (phosphatidylglycerol, n-C16:0) (periplasm)
   H2O + Phosphatidylglycerol (dihexadecanoyl, n-C16:0) => 2-Acyl-sn-glycero-3-phosphoglycerol (n-C16:0) + H+ + Hexadecanoate (n-C16:0)  (periplasm)

101. Cardiolipin synthase (periplasmic, n-C18:0)
   2 Phosphatidylglycerol (dioctadecanoyl, n-C18:0) <=> Cardiolipin (tetraoctadecanoyl, n-C18:0) + Glycerol  (periplasm)

102. Cardiolipin hydrolase (periplasm, n-C18:0)
   Cardiolipin (tetraoctadecanoyl, n-C18:0) + H2O => H+ + 1,2-dioctadecanoyl-sn-glycerol 3-phosphate + Phosphatidylglycerol (dioctadecanoyl, n-C18:0)  (periplasm)

103. Phosphatidate phosphatase (periplasmic, n-C18:0)
   H2O + 1,2-dioctadecanoyl-sn-glycerol 3-phosphate => 1,2-Diacyl-sn-glycerol (dioctadecanoyl, n-C18:0) + Phosphate  (periplasm)

104. Phospholipase A1 (phosphatidylglycerol, n-C18:0) (periplasm)
   H2O + Phosphatidylglycerol (dioctadecanoyl, n-C18:0) => 2-Acyl-sn-glycero-3-phosphoglycerol (n-C18:0) + H+ + Octadecanoate (n-C18:0)  (periplasm)

105. Phosphatidylglycerol phosphate phosphatase (periplasm, n-C14:0)
   H2O + Phosphatidylglycerophosphate (ditetradecanoyl, n-C14:0) => Phosphatidylglycerol (ditetradecanoyl, n-C14:0) + Phosphate  (periplasm)

106. Phosphatidylglycerol phosphate phosphatase (periplasm, n-C14:1)
   H2O + Phosphatidylglycerophosphate (ditetradec-7-enoyl, n-C14:1) => Phosphatidylglycerol (ditetradec-7-enoyl, n-C14:1) + Phosphate  (periplasm)

107. Phosphatidylglycerol phosphate phosphatase (periplasm, n-C16:0), EC 3.1.3.27
   H2O + Phosphatidylglycerophosphate (dihexadecanoyl, n-C16:0) => Phosphatidylglycerol (dihexadecanoyl, n-C16:0) + Phosphate  (periplasm)

108. Phosphatidylglycerol phosphate phosphatase (periplasm, n-C16:1), EC 3.1.3.27
   H2O + Phosphatidylglycerophosphate (dihexadec-9-enoyl, n-C16:1) => Phosphatidylglycerol (dihexadec-9-enoyl, n-C16:1) + Phosphate  (periplasm)

109. Phospholipase A1 (phosphatidylglycerol, n-C16:1) (periplasm)
   H2O + Phosphatidylglycerol (dihexadec-9-enoyl, n-C16:1) => 2-Acyl-sn-glycero-3-phosphoglycerol (n-C16:1) + H+ + Hexadecenoate (n-C16:1)  (periplasm)

110. Phosphatidylglycerol phosphate phosphatase (periplasm, n-C18:0), EC 3.1.3.27
   H2O + Phosphatidylglycerophosphate (dioctadecanoyl, n-C18:0) => Phosphatidylglycerol (dioctadecanoyl, n-C18:0) + Phosphate  (periplasm)

111. Phosphatidylglycerol phosphate phosphatase (periplasm, n-C18:1), EC 3.1.3.27
   H2O + Phosphatidylglycerophosphate (dioctadec-11-enoyl, n-C18:1) => Phosphatidylglycerol (dioctadec-11-enoyl, n-C18:1) + Phosphate  (periplasm)

112. Phospholipase A1 (phosphatidylglycerol, n-C18:1) (periplasm)
   H2O + Phosphatidylglycerol (dioctadec-11-enoyl, n-C18:1) => 2-Acyl-sn-glycero-3-phosphoglycerol (n-C18:1) + H+ + Octadecenoate (n-C18:1)  (periplasm)

113. Phospholipase A1 (phosphatidylethanolamine, n-C12:0) (periplasm)
   H2O + Phosphatidylethanolamine (didodecanoyl, n-C12:0) => 2-Acyl-sn-glycero-3-phosphoethanolamine (n-C12:0) + Dodecanoate (n-C12:0) + H+  (periplasm)

114. Phospholipase A1 (phosphatidylethanolamine, n-C14:0) (periplasm)
   H2O + Phosphatidylethanolamine (ditetradecanoyl, n-C14:0) => 2-Acyl-sn-glycero-3-phosphoethanolamine (n-C14:0) + H+ + Tetradecanoate (n-C14:0)  (periplasm)

115. Phospholipase A1 (phosphatidylethanolamine, n-C14:1) (periplasm)
   H2O + Phosphatidylethanolamine (ditetradec-7-enoyl, n-C14:1) => 2-Acyl-sn-glycero-3-phosphoethanolamine (n-C14:1) + H+ + Tetradecenoate (n-C14:1)  (periplasm)

116. Phospholipase A1 (phosphatidylethanolamine, n-C16:1) (periplasm)
   H2O + Phosphatidylethanolamine (dihexadec-9enoyl, n-C16:1) => 2-Acyl-sn-glycero-3-phosphoethanolamine (n-C16:1) + H+ + Hexadecenoate (n-C16:1)  (periplasm)

117. Phospholipase A1 (phosphatidylethanolamine, n-C18:1) (periplasm)
   H2O + Phosphatidylethanolamine (dioctadec-11-enoyl, n-C18:1) => 2-Acyl-sn-glycero-3-phosphoethanolamine (n-C18:1) + H+ + Octadecenoate (n-C18:1)  (periplasm)

118. Phospholipase A2 (phosphatidylethanolamine, n-C16:0) (periplasm)
   H2O + Phosphatidylethanolamine (dihexadecanoyl, n-C16:0) => 1-Acyl-sn-glycero-3-phosphoethanolamine (n-C16:0) + H+ + Hexadecanoate (n-C16:0)  (periplasm)

119. Lysophospholipase L1 (2-acylglycerophosphoethanolamine, n-C16:0) (periplasm)
   1-Acyl-sn-glycero-3-phosphoethanolamine (n-C16:0) + H2O => Sn-Glycero-3-phosphoethanolamine + H+ + Hexadecanoate (n-C16:0)  (periplasm)

120. Phospholipase A2 (phosphatidylethanolamine, n-C18:0) (periplasm)
   H2O + Phosphatidylethanolamine (dioctadecanoyl, n-C18:0) => 1-Acyl-sn-glycero-3-phosphoethanolamine (n-C18:0) + H+ + Octadecanoate (n-C18:0)  (periplasm)

121. Lysophospholipase L1 (2-acylglycerophosphoethanolamine, n-C18:0) (periplasm)
   1-Acyl-sn-glycero-3-phosphoethanolamine (n-C18:0) + H2O => Sn-Glycero-3-phosphoethanolamine + H+ + Octadecanoate (n-C18:0)  (periplasm)

Subsystem: Glycerophospholipid metabolism